Pathway: Glyoxylate and dicarboxylate metabolism - Chryseobacterium gambrini
KEGG pathway cgam00630
Organism: Chryseobacterium gambrini (Prokaryotes > Bacteria > Bacteroidota > Chryseobacterium)
Genes are placed on KEGG's reference pathway by orthology. The organism may not use every step.
Only part of this genome's gene assignments is listed here.
Class: Metabolism > Carbohydrate metabolism

Glyoxylate cycle (module M00012, complete in this genome):
1) Acetyl-CoA + Oxaloacetate <=> Citrate. Reaction R00351.
2) Citrate <=> cis-Aconitate. Citrate <=> cis-Aconitate + H2O (R01325, EC 4.2.1.3). Catalysed by aconitate hydratase 2 / 2-methylisocitrate dehydratase: PFY09_11535; aconitate hydratase A / 2-methylisocitrate dehydratase: PFY09_11540.
3) cis-Aconitate <=> Isocitrate. Isocitrate <=> cis-Aconitate + H2O (R01900, EC 4.2.1.3). Catalysed by aconitate hydratase 2 / 2-methylisocitrate dehydratase: PFY09_11535; aconitate hydratase A / 2-methylisocitrate dehydratase: PFY09_11540.
4) Isocitrate => Glyoxylate. Isocitrate <=> Succinate + Glyoxylate (R00479, EC 4.1.3.1). Catalysed by isocitrate/methylisocitrate lyase: aceA (PFY09_08465).
5) Acetyl-CoA + Glyoxylate <=> (S)-Malate. (S)-Malate + CoA <=> Acetyl-CoA + H2O + Glyoxylate (R00472, EC 2.3.3.9). Catalysed by malate synthase: aceB (PFY09_08470).
6) (S)-Malate <=> Oxaloacetate. (S)-Malate + NAD+ <=> Oxaloacetate + NADH + H+ (R00342, EC 1.1.1.37). Catalysed by malate dehydrogenase: PFY09_07160.

Propanoyl-CoA metabolism, propanoyl-CoA => succinyl-CoA (module M00741, partly present):
1) Propanoyl-CoA => (S)-Methylmalonyl-CoA. Reaction R01859.
2) (S)-Methylmalonyl-CoA => (R)-Methylmalonyl-CoA. (R)-Methylmalonyl-CoA <=> (S)-Methylmalonyl-CoA (R02765, EC 5.1.99.1). Catalysed by methylmalonyl-CoA/ethylmalonyl-CoA epimerase: mce (PFY09_16710).
3) (R)-Methylmalonyl-CoA <=> Succinyl-CoA (R00833, EC 5.4.99.2). Catalysed by methylmalonyl-CoA mutase: PFY09_03165, scpA (PFY09_11910).

Further reactions:
* Acetyl-CoA => Acetoacetyl-CoA. 2 Acetyl-CoA <=> CoA + Acetoacetyl-CoA (R00238, EC 2.3.1.9). Catalysed by acetyl-CoA C-acetyltransferase: PFY09_03080, PFY09_05935, PFY09_05970.
* (2S)-Ethylmalonyl-CoA <=> (2R)-Ethylmalonyl-CoA (R09979, EC 5.1.99.1). Catalysed by methylmalonyl-CoA/ethylmalonyl-CoA epimerase: mce.
* Glycine => Ammonia. Glycine + Tetrahydrofolate + NAD+ <=> 5,10-Methylenetetrahydrofolate + Ammonia + CO2 + NADH + H+ (R01221, EC 1.4.1.27). Catalysed by glycine cleavage system P protein (glycine dehydrogenase): gcvP (PFY09_04240); dihydrolipoyl dehydrogenase: lpdA (PFY09_03615), lpdA (PFY09_05245); glycine cleavage system T protein (aminomethyltransferase): gcvT (PFY09_20735); glycine cleavage system H protein: gcvH (PFY09_16165).
* Acetate => Acetyl-CoA. ATP + Acetate + CoA <=> AMP + Diphosphate + Acetyl-CoA (R00235, EC 6.2.1.1). Catalysed by acetyl-CoA synthetase: acs (PFY09_00460).

Modules complete in this genome:
* Glyoxylate cycle (M00012)
* Glycine cleavage system (M00621)
